Organism: Thioclava atlantica. Proteins placed by automatic annotation (unreviewed entries).

Member: phosphogluconate dehydratase (EC 4.2.1.12). Genes: edd (DW2_17250, A0A085TS89)
  6-phospho-D-gluconate = 2-dehydro-3-deoxy-6-phospho-D-gluconate + H2O [RHEA:17277]

Pathway: Entner-Doudoroff pathway (carbohydrate metabolism) in Thioclava atlantica.
